A KEGG organism pathway
Organism: Cyprinodon tularosa (White Sands pupfish) (Eukaryotes > Animals > Fishes > other Teleostei)
The steps and any description are KEGG's general ones. This genome's genes are matched to them by orthology.

[Reaction sequence 1 (genes listed for only part of it)]
1. D-Glucose 1-phosphate => UDP-glucose. UTP + D-Glucose 1-phosphate <=> Diphosphate + UDP-glucose (R00289, EC 2.7.7.9). Catalysed by UTP--glucose-1-phosphate uridylyltransferase: 119778668, ugp2b (119798091).
2. UDP-glucose => Amylose. UDP-glucose + Amylose <=> UDP + Amylose (R00292, EC 2.4.1.11). Catalysed by glycogen synthase: gys1 (119781682), gys2 (119788010); glycogenin: 119779803, gyg1b (119789014), 119793451.
3. From the substrate of step 1: D-Glucose 1-phosphate => ADP-glucose. Reaction R00948. No gene is listed for this step.
4. ADP-glucose => Amylose. Reaction R02421. No gene is listed for this step.
5. Amylose <=> Starch (R02110, EC 2.4.1.18). Catalysed by 1,4-alpha-glucan branching enzyme: gbe1b (119789491).

[Reaction sequence 2]
1. Starch => D-Glucose 1-phosphate. Starch + Orthophosphate <=> Amylose + D-Glucose 1-phosphate (R02111, EC 2.4.1.1). Catalysed by glycogen phosphorylase: pygma (119775878), pygl (119783542), pygb (119794288), 119794819; glycogen debranching enzyme: agla (119794130).
2. D-Glucose 1-phosphate <=> D-Glucose 6-phosphate (R08639, EC 5.4.2.2). Catalysed by phosphoglucomutase: pgm1 (119778918), 119789910.

[Further reactions]
D-Glucose => D-Glucose 6-phosphate. ATP + D-Glucose <=> ADP + D-Glucose 6-phosphate (R00299, EC 2.7.1.1, 2.7.1.2). Catalysed by hexokinase: hk2 (119780027), 119785492, 119789607, 119789608, 119796490; glucokinase: gck (119778162).
D-Glucose 6-phosphate => D-Glucose. D-Glucose 6-phosphate + H2O <=> D-Glucose + Orthophosphate (R00303, EC 3.1.3.9). Catalysed by glucose-6-phosphatase: 119780239, g6pc3 (119791059), g6pc1a.1 (119791100), g6pc1a.2 (119791115).
alpha,alpha-Trehalose => D-Glucose. alpha,alpha-Trehalose + H2O <=> 2 D-Glucose (R00010, EC 3.2.1.28). Catalysed by alpha,alpha-trehalase: treh (119786528).
D-Glucose 6-phosphate <=> D-Fructose 6-phosphate (R00771, EC 5.3.1.9). Catalysed by glucose-6-phosphate isomerase: gpia (119781648), gpib (119781961).
D-Glucose 1-phosphate => alpha-D-Glucose 1,6-bisphosphate. 3-Phospho-D-glyceroyl phosphate + D-Glucose 1-phosphate <=> 3-Phospho-D-glycerate + alpha-D-Glucose 1,6-bisphosphate (R01660, EC 2.7.1.106). Catalysed by glucose-1,6-bisphosphate synthase: pgm2l1 (119798240).
Cellobiose => D-Glucose. Cellobiose + H2O <=> 2 D-Glucose (R00306, EC 3.2.1.21). Catalysed by beta-glucosidase: gba3 (119774864).
Cellodextrin => Cellobiose + D-Glucose. Cellodextrin + (n-2) H2O <=> (n-2) D-Glucose + Cellobiose (R02887, EC 3.2.1.21). Catalysed by beta-glucosidase: gba3.
Starch => D-Glucose. Starch + H2O <=> D-Glucose + Starch (R01790, EC 3.2.1.3). Catalysed by maltase-glucoamylase: si (119775253).
Starch <=> Dextrin + Maltose (R02112, EC 3.2.1.1). Catalysed by alpha-amylase: 119782289, 119787199, 119787206.
Maltose => D-Glucose. Maltose + H2O <=> 2 D-Glucose (R00028, EC 3.2.1.20). Catalysed by maltase-glucoamylase: si; lysosomal alpha-glucosidase: si:ch73-12o23.1 (119784684), gaa (119798318); neutral alpha-glucosidase C: 119794970.
Dextrin => D-Glucose. Dextrin + H2O <=> D-Glucose + Dextrin (R01791, EC 3.2.1.3). Catalysed by maltase-glucoamylase: si.
Maltodextrin => Maltose. Maltodextrin + H2O <=> Maltose (R11262, EC 3.2.1.1). Catalysed by alpha-amylase: 119782289, 119787199, 119787206.
UDP-glucose => D-Glucose 1-phosphate. UDP-glucose + H2O <=> UMP + D-Glucose 1-phosphate (R00287, EC 3.6.1.9). Catalysed by ectonucleotide pyrophosphatase/phosphodiesterase family member 1/3: 119779896, enpp1 (119787847).
Sucrose => D-Glucose + D-Fructose. Sucrose + H2O <=> D-Fructose + D-Glucose (R00801, EC 3.2.1.20). Catalysed by maltase-glucoamylase: si; lysosomal alpha-glucosidase: si:ch73-12o23.1, gaa; neutral alpha-glucosidase C: 119794970.
D-Fructose => D-Fructose 6-phosphate. ATP + D-Fructose <=> ADP + D-Fructose 6-phosphate (R00760, EC 2.7.1.1). Catalysed by hexokinase: hk2, 119785492, 119789607, 119789608, 119796490.
beta-D-Glucoside => D-Glucose. beta-D-Glucoside + H2O <=> D-Glucose + ROH (R03527, EC 3.2.1.21). Catalysed by beta-glucosidase: gba3.

[Other genes on the map]
pgm2 (119794219): phosphoglucomutase-2 [K15779; EC 5.4.2.2, 5.4.2.7]

Name of this pathway: Starch and sucrose metabolism - Cyprinodon tularosa (White Sands pupfish)
KEGG pathway ctul00500
Class: Metabolism > Carbohydrate metabolism

[Modules complete in this genome]
Glycogen degradation, glycogen => glucose-6P (M00855)
Glycogen biosynthesis, glucose-1P => glycogen/starch (M00854)
